Dietary fiber binding in Mus pahari
Subsystem of 10093 (GEMsforTrophicLevels), a genome-scale metabolic model of Mus pahari. It holds 12 reactions.

1. Binding of Betaglucans with Glycocholate
   glycocholate + Beta-Glucans => Beta Glucan-Glycocholate Complex  (extracellular)
   Evidence: PMID 17251929

2. Binding of Betaglucans with Taurocholate
   taurocholate + Beta-Glucans => Beta Glucan-Taurocholic Acid Complex  (extracellular)
   Evidence: PMID 17251929

3. Binding of Betaglucans with Taurodeoxycholate
   Beta-Glucans + taurodeoxycholate => Beta Glucan-Taurodeoxycholic Acid Complex  (extracellular)
   Evidence: PMID 17251929

4. Binding of Guar Gums with Deoxyxholic Acid
   3alpha,12alpha-dihydroxy-5beta-cholanate + Gums => Guar Gum-Deoxyxholic Acid Complex  (extracellular)
   Evidence: PMID 21611850, 7825524

5. Binding of Guar Gums with Glycocholate
   glycocholate + Gums => Guar Gum-Glycocholate Complex  (extracellular)
   Evidence: PMID 21611850, 7825524

6. Binding of Guar Gums with Taurocholate
   taurocholate + Gums => Guar Gum-Taurocholic Acid Complex  (extracellular)
   Evidence: PMID 21611850, 7825524

7. Binding of Pectins with Deoxycholic Acid
   H+ + 3alpha,12alpha-dihydroxy-5beta-cholanate + Pectin => Pectin-Deoxycholic Acid Complex  (extracellular)
   Evidence: PMID 16925468, 12537466, 9808647

8. Binding of Pectins with Glycocholate
   glycocholate + H+ + Pectin => Pectin-Glycocholate Complex  (extracellular)
   Evidence: PMID 16925468, 12537466, 9808647

9. Binding of Pectins with Taurocholate
   H+ + taurocholate + Pectin => Pectin-Taurocholic Acid Complex  (extracellular)
   Evidence: PMID 16925468, 12537466, 9808647

10. Binding of Psyllium with Glycocholate
   glycocholate + Psyllium => Psillium-Glycocholic Acid Complex  (extracellular)

11. Binding of Psyllium with Taurocholate
   taurocholate + Psyllium => Psyllium-Taurocholic Acid Complex  (extracellular)

12. Binding of Psyllium with Taurodeoxycholate
   taurodeoxycholate + Psyllium => Psyllium-Taurodeoxycholic Acid Complex  (extracellular)